Organism: Kwoniella mangroviensis CBS 10435. Proteins placed by automatic annotation (unreviewed entries).

Sub-pathway: 2-hydroxy-3-oxobutyl phosphate from D-ribulose 5-phosphate
Step 1 of 1: 3,4-dihydroxy-2-butanone-4-phosphate synthase (EC 4.1.99.12). Genes: L486_01372 (A0A1B9J1Q3)
  D-ribulose 5-phosphate = (2S)-2-hydroxy-3-oxobutyl phosphate + formate + H(+) [RHEA:18457]

Sub-pathway: riboflavin from 2-hydroxy-3-oxobutyl phosphate and 5-amino-6-(D-ribitylamino)uracil
Step 1 of 2: 6,7-dimethyl-8-ribityllumazine synthase (EC 2.5.1.78). Genes: L486_08061 (A0A1B9IG96)
  (2S)-2-hydroxy-3-oxobutyl phosphate + 5-amino-6-(D-ribitylamino)uracil = 6,7-dimethyl-8-(1-D-ribityl)lumazine + phosphate + 2 H2O + H(+) [RHEA:26152]

Pathway: riboflavin biosynthesis (cofactor biosynthesis) in Kwoniella mangroviensis CBS 10435.
